Organism: Acetobacter orientalis. Proteins placed by automatic annotation (unreviewed entries).

Sub-pathway: sn-glycerol 3-phosphate from glycerol
Step 1 of 1: glycerol kinase (EC 2.7.1.30). Genes: glpK (Abor_012_011, A0A2Z5ZEL5)
  glycerol + ATP = sn-glycerol 3-phosphate + ADP + H(+) [RHEA:21644]

Pathway: glycerol degradation via glycerol kinase pathway (polyol metabolism) in Acetobacter orientalis.
